A KEGG organism pathway
Organism: Thermodesulfobacterium geofontis (Prokaryotes > Bacteria > Thermodesulfobacteriota > Thermodesulfobacterium)
Genes are placed on KEGG's reference pathway by orthology. The organism may not use every step.

Interactions and regulation (reference wiring, genes placed by orthology):
Key: -> activation, -| inhibition, => induced expression, =| repressed expression, --- binding, -+- dissociation, ..> indirect effect, -/- lost interaction, ... state change.
TOPB45_1469 [cheA] -> TOPB45_1321 [cheY]/TOPB45_1325 [cheY]; TOPB45_1320 [cheB] (phosphorylation)
TOPB45_1320 [cheB] -> TOPB45_0550 [mcp]/TOPB45_1467 [mcp] (demethylation, inhibition)
TOPB45_0550 [mcp]/TOPB45_1467 [mcp] -> the complex of TOPB45_1468 [cheW] + TOPB45_1469 [cheA]
TOPB45_1321 [cheY]/TOPB45_1325 [cheY] ..> the complex of TOPB45_1335 [fliN] + TOPB45_1336 [fliM] + TOPB45_0061 [fliG]
the complex of TOPB45_1335 [fliN] + TOPB45_1336 [fliM] + TOPB45_0061 [fliG] ..> the complex of TOPB45_1538 [motA] + TOPB45_1539 [motB]
TOPB45_1319 [cheR] -> TOPB45_0550 [mcp]/TOPB45_1467 [mcp] (methylation, inhibition)
TOPB45_1466 [cheX] -| TOPB45_1321 [cheY]/TOPB45_1325 [cheY] (dephosphorylation)
TOPB45_1335 [fliN] -| TOPB45_1321 [cheY]/TOPB45_1325 [cheY] (dephosphorylation)

Genes:
TOPB45_0550: methyl-accepting chemotaxis sensory transducer [K03406]
TOPB45_1467: methyl-accepting chemotaxis sensory transducer [K03406]
TOPB45_1469: CheA signal transduction histidine kinase [K03407; EC 2.7.13.3]
TOPB45_1468: CheW protein [K03408]
TOPB45_1321: response regulator receiver protein [K03413]
TOPB45_1325: response regulator receiver protein [K03413]
TOPB45_1466: hypothetical protein [K03409]
TOPB45_1320: response regulator receiver modulated CheB methylesterase [K03412; EC 3.1.1.61, 3.5.1.44]
TOPB45_1319: MCP methyltransferase, CheR-type [K00575; EC 2.1.1.80]
TOPB45_0061: flagellar motor switch protein FliG [K02410]
TOPB45_1336: flagellar motor switch protein FliM [K02416]
TOPB45_1335: flagellar motor switch protein FliN [K02417]
TOPB45_1538: flagellar motor stator protein MotA [K02556]
TOPB45_1539: OmpA/MotB domain protein [K02557]

This pathway is Bacterial chemotaxis - Thermodesulfobacterium geofontis.
KEGG pathway top02030
Class: Cellular Processes > Cell motility
